One subsystem of EMBL GEMs Pseudovibrio stylochi UST20140214 052, a genome-scale metabolic model of Pseudovibrio stylochi UST20140214 052: 3 reactions and 4 genes.
The model file names no subsystems; reactions are grouped by the subsystem or pathway that their identifiers have in BiGG, VMH, KEGG or MetaCyc, so a group may be only a fragment of its pathway.

1. Fatty acid  CoA ligase  hexadecanoate, EC 6.2.1.3
   ATP + CoA + Hexadecanoate (n-C16:0) → AMP + Palmitoyl-CoA (n-C16:0CoA) + Diphosphate  (cytosol)
   Genes: WP_068085791.1 or WP_068086601.1 or WP_068086940.1 or WP_068088674.1

2. Fatty acid  CoA ligase  hexadecenoate
   ATP + CoA + Hexadecenoate (n-C16:1) → AMP + Hexadecenoyl-CoA (n-C16:1CoA) + Diphosphate  (cytosol)
   Genes: WP_068085791.1 or WP_068086601.1

3. Fatty acid  CoA ligase  octadecenoate
   ATP + CoA + Octadecenoate (n-C18:1) → AMP + Octadecenoyl-CoA (n-C18:1CoA) + Diphosphate  (cytosol)
   Genes: WP_068085791.1 or WP_068086601.1

Genes: WP_068085791.1, WP_068086601.1, WP_068086940.1, WP_068088674.1

Subsystem: Fatty acid activation